Glyoxylate and dicarboxylate metabolism in Streptococcus infantarius subsp infantarius CJ18
Subsystem of AGORA2 Streptococcus infantarius subsp infantarius CJ18, a genome-scale metabolic model of Streptococcus infantarius subsp infantarius CJ18, version 2.01. It holds 3 reactions and 4 genes.

reaction | equation | compartment | EC | gene rule | PMID
EMGL: 3-Ethylmalate glyoxylate-lyase (CoA-butanoylating) | 3-Ethylmalate + CoA + H+ <-> Butanoyl-CoA + glyoxylate + H2O | cytosol | - | WP_014334381.1 | -
GLYCK2: Glycerate Kinase | ATP + D-glycerate -> D-Glycerate 2-phosphate + ADP + H+ | cytosol | 2.7.1.165, 2.7.1.31 | SINF_RS05110 | -
PGLYCP: Phosphoglycolate Phosphatase | 2-phosphonatoglycolate(3-) + H2O -> glycolate + phosphate | cytosol | 3.1.3.18 | SINF_RS09940 or WP_015695833.1 | -